Organism: Trifolium pratense
Source: MapMan bin assignment (PLAZA 5.0)

Genes assigned to this bin (1):
- TPR.G19156

MapMan bin: Cell wall organisation > lignin > monolignol biosynthesis > cinnamoyl-CoA reductase (CCR)
Identifier: 21.6.1.5
Parent bin: Cell wall organisation > lignin > monolignol biosynthesis
